Pathway: D-Amino acid metabolism - Flavobacterium magnum
KEGG pathway fmg00470
Organism: Flavobacterium magnum (Prokaryotes > Bacteria > Bacteroidota > Flavobacterium)
Derived from the reference map by orthology, which does not show that the pathway is active here.
Only part of this genome's gene assignments is listed here.
Class: Metabolism > Metabolism of other amino acids

## Reactions
- L-Alanine <=> D-Alanine (R00401, EC 5.1.1.1). Catalysed by Alr-MurF fusion protein: HYN48_04065.
- D-Alanine => D-Alanyl-D-alanine. ATP + 2 D-Alanine <=> ADP + Orthophosphate + D-Alanyl-D-alanine (R01150, EC 6.3.2.4). Catalysed by D-alanine-D-alanine ligase: HYN48_09685.
- D-Glutamate => UDP-N-acetylmuramoyl-L-alanyl-D-glutamate. ATP + UDP-N-acetylmuramoyl-L-alanine + D-Glutamate <=> ADP + Orthophosphate + UDP-N-acetylmuramoyl-L-alanyl-D-glutamate (R02783, EC 6.3.2.9). Catalysed by UDP-N-acetylmuramoylalanine--D-glutamate ligase: murD (HYN48_01350).
- L-Glutamate <=> D-Glutamate (R00260, EC 5.1.1.3). Catalysed by glutamate racemase: murI (HYN48_01795).
- meso-2,6-Diaminoheptanedioate => L-Lysine. meso-2,6-Diaminoheptanedioate <=> L-Lysine + CO2 (R00451, EC 4.1.1.20). Catalysed by diaminopimelate decarboxylase: lysA (HYN48_09080).
